# Glycolysis / Gluconeogenesis - Helicobacter apodemus
KEGG pathway had00010
Organism: Helicobacter apodemus (Prokaryotes > Bacteria > Campylobacterota > Helicobacter)
Projected from a reference pathway through KEGG orthologs, so not all of it need apply to this organism.
Only part of this genome's gene assignments is listed here.
Class: Metabolism > Carbohydrate metabolism

Gluconeogenesis, oxaloacetate => fructose-6P (module M00003, partly present):
Step 1: Oxaloacetate => Phosphoenolpyruvate. Reaction R00431 or R00726 or R00341.
Step 2: Phosphoenolpyruvate <=> 2-Phospho-D-glycerate. 2-Phospho-D-glycerate <=> Phosphoenolpyruvate + H2O (R00658, EC 4.2.1.11). Catalysed by enolase 1/2/3: eno (CDV25_00465).
Step 3: 2-Phospho-D-glycerate <=> 3-Phospho-D-glycerate. Reaction R01518.
Step 4: 3-Phospho-D-glycerate <=> 3-Phospho-D-glyceroyl phosphate. ATP + 3-Phospho-D-glycerate <=> ADP + 3-Phospho-D-glyceroyl phosphate (R01512, EC 2.7.2.3). Catalysed by phosphoglycerate kinase: pgk (CDV25_02685).
Step 5: 3-Phospho-D-glyceroyl phosphate <=> D-Glyceraldehyde 3-phosphate. D-Glyceraldehyde 3-phosphate + Orthophosphate + NAD+ <=> 3-Phospho-D-glyceroyl phosphate + NADH + H+ (R01061, EC 1.2.1.12). Catalysed by glyceraldehyde 3-phosphate dehydrogenase (phosphorylating): gap (CDV25_01005), gap (CDV25_03945).
Step 6: D-Glyceraldehyde 3-phosphate <=> Glycerone phosphate. Reaction R01015.
Step 7: Glycerone phosphate + D-Glyceraldehyde 3-phosphate <=> D-Fructose 1,6-bisphosphate. D-Fructose 1,6-bisphosphate <=> Glycerone phosphate + D-Glyceraldehyde 3-phosphate (R01068, EC 4.1.2.13). Catalysed by fructose-bisphosphate aldolase, class II: fba (CDV25_01550).
Step 8: D-Fructose 1,6-bisphosphate => D-Fructose 6-phosphate. D-Fructose 1,6-bisphosphate + H2O <=> D-Fructose 6-phosphate + Orthophosphate (R00762, EC 3.1.3.11). Catalysed by fructose-1,6-bisphosphatase I: CDV25_07750.

Further reactions:
  alpha-D-Glucose => alpha-D-Glucose 6-phosphate. ATP + alpha-D-Glucose <=> ADP + alpha-D-Glucose 6-phosphate (R01786, EC 2.7.1.2). Catalysed by glucokinase: CDV25_03670.
  Pyruvate <=> Acetyl-CoA. 2 Reduced ferredoxin + Acetyl-CoA + CO2 + 2 H+ <=> 2 Oxidized ferredoxin + Pyruvate + CoA (R01196, EC 1.2.7.1, 1.2.7.11). Catalysed by pyruvate ferredoxin oxidoreductase alpha subunit: CDV25_03980; pyruvate ferredoxin oxidoreductase beta subunit: CDV25_03975; pyruvate ferredoxin oxidoreductase delta subunit: porD (CDV25_03985); pyruvate ferredoxin oxidoreductase gamma subunit: porC (CDV25_03990); 2-oxoglutarate/2-oxoacid ferredoxin oxidoreductase subunit alpha: CDV25_02105; 2-oxoglutarate/2-oxoacid ferredoxin oxidoreductase subunit beta: CDV25_02100.
  beta-D-Glucose => beta-D-Glucose 6-phosphate. ATP + beta-D-Glucose <=> ADP + beta-D-Glucose 6-phosphate (R01600, EC 2.7.1.2). Catalysed by glucokinase: CDV25_03670.
  Acetaldehyde <=> Acetate. Acetaldehyde + NADP+ + H2O <=> Acetate + NADPH + H+ (R00711, EC 1.2.1.-). Catalysed by aldehyde dehydrogenase: CDV25_02845.
  Ethanol <=> Acetaldehyde. Ethanol + NADP+ <=> Acetaldehyde + NADPH + H+ (R00746, EC 1.1.1.2). Catalysed by alcohol dehydrogenase (NADP+): CDV25_00680.
  Ethanol <=> Acetaldehyde. Ethanol + NAD+ <=> Acetaldehyde + NADH + H+ (R00754, EC 1.1.1.1). Catalysed by alcohol dehydrogenase, propanol-preferring: CDV25_02850.
  D-Glucose 1-phosphate <=> alpha-D-Glucose 6-phosphate (R00959, EC 5.4.2.2). Catalysed by phosphomannomutase / phosphoglucomutase: CDV25_01040.

Modules complete in this genome:
  Pyruvate oxidation, pyruvate => acetyl-CoA (M00307)
